Staphylococcus xylosus SMQ-121

Carbohydrate-active enzymes of this genome, by CAZy family (locus or protein name [GenBank protein]).
Taxonomy ID: 1288
Lineage: cellular organisms; Bacteria; Bacillati; Bacillota; Bacilli; Caryophanales; Staphylococcaceae; Staphylococcus
Glycoside Hydrolases (GH) in 18 proteins; GlycosylTransferases (GT) in 26 proteins; Carbohydrate Esterases (CE) in 2 proteins; Carbohydrate-Binding Modules (CBM) in 4 proteins

GH1 (2): SXYLSMQ121_0060 [AID41493.1]; SXYLSMQ121_0523 [AID41955.1]
GH2 (2): SXYLSMQ121_0084 [AID41517.1]; SXYLSMQ121_0441 [AID41873.1]
GH3 (1): SXYLSMQ121_0444 [AID41876.1]
GH4 (1): SXYLSMQ121_2417 [AID43848.1]
GH13 (2): SXYLSMQ121_2292 [AID43723.1]; SXYLSMQ121_1286 [AID42717.1]
GH25 (1): SXYLSMQ121_2409 [AID43840.1]
GH32 (1): SXYLSMQ121_0865 [AID42297.1]
GH73 (3): SXYLSMQ121_0637 [AID42069.1]; SXYLSMQ121_1031 [AID42462.1]; SXYLSMQ121_1742 [AID43173.1]
GH120 (1): SXYLSMQ121_0024 [AID41457.1]
GH170 (1): SXYLSMQ121_0629 [AID42061.1]
GHnc (3): SXYLSMQ121_0124 [AID41557.1]; SXYLSMQ121_0125 [AID41558.1]; SXYLSMQ121_0821 (fragment) [AID42253.1]
GT1 (1): SXYLSMQ121_0018 [AID41451.1]
GT2 (11): SXYLSMQ121_1992 [AID43423.1]; SXYLSMQ121_0052 [AID41485.1]; SXYLSMQ121_0100 [AID41533.1]; SXYLSMQ121_2056 [AID43487.1]; SXYLSMQ121_0110 [AID41543.1]; SXYLSMQ121_0227 [AID41659.1]; SXYLSMQ121_0385 [AID41817.1]; SXYLSMQ121_1643 [AID43074.1]; SXYLSMQ121_2496 [AID43927.1]; SXYLSMQ121_1012 (fragment) [AID42443.1]; SXYLSMQ121_2494 (fragment) [AID43925.1]
GT4 (3): SXYLSMQ121_1326 [AID42757.1]; SXYLSMQ121_0573 [AID42005.1]; SXYLSMQ121_1423 [AID42854.1]
GT26 (1): SXYLSMQ121_2060 [AID43491.1]
GT28 (2): SXYLSMQ121_1767 [AID43198.1]; SXYLSMQ121_1359 [AID42790.1]
GT51 (3): SXYLSMQ121_0954 [AID42385.1]; SXYLSMQ121_1334 [AID42765.1]; SXYLSMQ121_1071 [AID42502.1]
GT119 (4): SXYLSMQ121_0832 [AID42264.1]; SXYLSMQ121_0982 [AID42413.1]; SXYLSMQ121_1679 [AID43110.1]; SXYLSMQ121_2452 [AID43883.1]
GTnc (1): SXYLSMQ121_2210 [AID43641.1]
CE4 (1): SXYLSMQ121_0109 [AID41542.1]
CE9 (1): SXYLSMQ121_1995 [AID43426.1]
CBM50+CBM50 (2): SXYLSMQ121_2035 [AID43466.1]; SXYLSMQ121_1941 [AID43372.1]
CBM50+CBM50+CBM50 (2): SXYLSMQ121_2302 [AID43733.1]; SXYLSMQ121_2400 [AID43831.1]